Amino acid metabolism

Organism: Capsicum annuum
Source: Plant Reactome R-CAN-2744343; GO: amino acid metabolic process (GO:0006520)

Inferred computationally, by protein orthology, from the curated rice pathway; names of forms and residue numbers follow that pathway's proteins.

Parent pathway: Metabolism and regulation
Child pathways:
- Citrulline-nitric oxide cycle
- Methionine salvage pathway
- S-adenosyl-L-methionine cycle
- S-methylmethionine cycle
- Amino acid biosynthesis
- Amino acid catabolism

Genes (sub-pathways included) (222): LOC107838766, LOC107838812, LOC107838873, LOC107838948, LOC107839125, LOC107839239, LOC107839528, LOC107839893, LOC107839921, LOC107840111, LOC107840325, LOC107840425, LOC107840625, LOC107840630, LOC107840967, LOC107841787, LOC107841845, LOC107842457, LOC107843384, LOC107843433, LOC107844520, LOC107845345, LOC107845425, LOC107845759, LOC107845990, LOC107847449, LOC107847669, LOC107848022, LOC107848523, LOC107850416, LOC107850447, LOC107850602, LOC107850647, LOC107850964, LOC107851006, LOC107851063, LOC107851104, LOC107851284, LOC107851510, LOC107851945, LOC107852026, LOC107852152, LOC107852742, LOC107853311, LOC107853316, LOC107854372, LOC107855249, LOC107855493, LOC107858956, LOC107859210, LOC107859592, LOC107859921, LOC107859975, LOC107860148, LOC107860159, LOC107860766, LOC107861366, LOC107861672, LOC107861704, LOC107862278, LOC107862809, LOC107862856, LOC107863528, LOC107863691, LOC107864096, LOC107864144, LOC107864249, LOC107867185, LOC107867296, LOC107867760, LOC107867926, LOC107868013, LOC107868126, LOC107868222, LOC107870106, LOC107870286, LOC107870324, LOC107870325, LOC107870519, LOC107870684, LOC107870736, LOC107870798, LOC107870835, LOC107870882, LOC107870965, LOC107870982, LOC107871485, LOC107873005, LOC107873175, LOC107875756, LOC107875948, LOC107876074, LOC107877795, LOC107878340, LOC107878342, LOC107878424, LOC107878792, LOC107879648, LOC107879874, LOC124894880, PROX1, T459_00234, T459_00375, T459_01882, T459_02564, T459_02922, T459_03488, T459_04516, T459_04534, T459_05566, T459_06183, T459_06184, T459_06199, T459_06338, T459_06457, T459_06620, T459_07026, T459_07203, T459_07680, T459_07681, T459_07765, T459_08036, T459_08080, T459_08174, T459_08176, T459_08178, T459_08179, T459_08475, T459_08722, T459_09226, T459_09264, T459_09425, T459_09583, T459_10267, T459_11115, T459_11720, T459_11870, T459_12170, T459_12699, T459_13551, T459_13782, T459_13902, T459_13935, T459_13936, T459_13939, T459_14062, T459_14765, T459_15320, T459_15355, T459_16731, T459_16811, T459_16819, T459_16820, T459_16951, T459_17574, T459_17632, T459_17998, T459_19675, T459_20208, T459_20336, T459_20501, T459_20801, T459_20829, T459_21044, T459_21184, T459_21215, T459_21691, T459_21882, T459_22289, T459_22510, T459_22908, T459_22913, T459_23205, T459_23803, T459_23887, T459_23891, T459_24205, T459_24320, T459_24326, T459_24331, T459_24509, T459_24615, T459_24704, T459_24860, T459_25225, T459_25259, T459_25613, T459_25773, T459_25817, T459_26123, T459_26166, T459_26239, T459_26355, T459_26536, T459_27287, T459_28044, T459_28396, T459_28796, T459_28990, T459_28991, T459_29282, T459_29356, T459_29357, T459_30411, T459_30775, T459_30777, T459_30989, T459_31276, T459_32012, T459_32089, T459_32513, T459_33210, T459_33238, T459_33399, T459_33948, T459_33949, T459_34041, T459_34045, T459_34046, T459_34207, T459_35023, T459_35484